Pyruvate metabolism in Mesorhizobium ciceri biovar biserrulae WSM1271
Subsystem of EMBL GEMs Mesorhizobium ciceri biovar biserrulae WSM1271, a genome-scale metabolic model of Mesorhizobium ciceri biovar biserrulae WSM1271. It holds 10 reactions and 14 genes.
The model file names no subsystems; reactions are grouped by the subsystem or pathway that their identifiers have in BiGG, VMH, KEGG or MetaCyc, so a group may be only a fragment of its pathway.

- Acetate + ATP <=> Acetyl phosphate + ADP in the cytosol. Acetate kinase (EC 2.7.2.15), encoded by YP_004142916.1 or YP_004144868.1.
- Acetate + ATP + CoA => Acetyl-CoA + AMP + Diphosphate in the cytosol. Acetyl-CoA synthetase (EC 6.2.1.1), encoded by YP_004140376.1 or YP_004141620.1.
- Acetol + H+ + NADPH => (S)-Propane-1,2-diol + NADP+ in the cytosol. Aldose reductase (acetol), no gene assigned.
- Reduced glutathione + D-Lactaldehyde + NAD+ <=> H+ + (R)-S-Lactoylglutathione + NADH in the cytosol. D-Lactaldehyde NAD+ oxidoreductase (glutathione-formylating), encoded by YP_004134238.1 or YP_004143330.1.
- D-Lactate + NAD+ <=> H+ + NADH + Pyruvate in the cytosol. D-lactate dehydrogenase (EC 1.1.1.28), no gene assigned.
- CoA + H+ + Pyruvate + Flavodoxin (oxidized) - obsolete => Acetyl-CoA + CO2 + Flavodoxin (reduced) - obsolete in the cytosol. Pyruvate flavodoxin oxidoreductase (EC 1.2.7.-, 1.2.7.1), encoded by YP_004142083.1 and YP_004143964.1.
- H+ + H2O + 1.5 O2 + Phosphate + Pyruvate => Acetyl phosphate + CO2 + 2 Hydrogen peroxide in the cytosol. Pyruvate Oxidase (2), encoded by YP_004144617.1.
- H+ + Oxaloacetate => CO2 + Pyruvate in the cytosol. Oxaloacetate decarboxylase (EC 4.1.1.3), encoded by YP_004141102.1.
- Acetaldehyde + H+ + NADH => Ethanol + NAD+ in the cytosol. Alcohol dehydrogenase  reverse rxn  acetaldehyde   ethanol (EC 1.1.1.71), encoded by YP_004141045.1 or YP_004141688.1 or YP_004142624.1.
- Ethanol + NAD+ <=> Acetaldehyde + H+ + NADH in the cytosol. Alcohol dehydrogenase (ethanol) (EC 1.1.1.71), encoded by YP_004141045.1 or YP_004141688.1 or YP_004142624.1 or YP_004143330.1 or YP_004144533.1.